Cell wall organisation > cellulose > cellulose-hemicellulose network assembly > regulatory protein (CTL)
Cucumis sativus, MapMan bin assignment (MapMan store resource 536)

Identifier: 21.1.2.1
Parent bin: Cell wall organisation > cellulose > cellulose-hemicellulose network assembly

Genes assigned to this bin (2):
- csav3_3g015080
- csav3_4g003780
